MapMan bin: Protein modification > phosphorylation > TKL protein kinase superfamily > receptor-like protein kinase (RLCK-IV)
Species: Glycine max
Database: MapMan bin assignment (PLAZA 5.0)
Identifier: 18.4.1.34
Parent bin: Protein modification > phosphorylation > TKL protein kinase superfamily

Genes assigned to this bin (8):
LOC100798260, LOC100815871, LOC100305423, Glyma.16G034626, Glyma.02G224001, LOC100811511, LOC100819818, LOC100792034
